Organism: Triticum dicoccoides
Source: MapMan bin assignment (PLAZA 5.0)

Genes assigned to this bin (1):
- TRIDC2BG046080

MapMan bin: Phytohormone action > signalling peptides > NCRP (non-cysteine-rich-peptide) category > IDL-peptide activity > IDA/IDL-precursor polypeptide
Identifier: 11.10.1.5.1
Parent bin: Phytohormone action > signalling peptides > NCRP (non-cysteine-rich-peptide) category > IDL-peptide activity
